Organism: Alkalibacterium olivapovliticus. Proteins placed by automatic annotation (unreviewed entries).

Sub-pathway: D-ribose 5-phosphate from beta-D-ribopyranose
Step 1 of 2: D-ribose pyranase (EC 5.4.99.62). Genes: rbsD (CLV38_11070, A0A2T0W7F1)
  beta-D-ribopyranose = beta-D-ribofuranose [RHEA:25432]
Step 2 of 2: ribokinase (EC 2.7.1.15). Genes: rbsK (CLV38_11069, A0A2T0W7C1)
  D-ribose + ATP = D-ribose 5-phosphate + ADP + H(+) [RHEA:13697]

Pathway: D-ribose degradation (carbohydrate metabolism) in Alkalibacterium olivapovliticus.
